# Cytoskeleton organisation > microtubular network > microtubule dynamics > microtubule-stabilizing factor (WDL)

Organism: Glycine max
Source: MapMan bin assignment (MapMan store resource 533)

Genes assigned to this bin (18):
LOC100804879 glyma.20g014200 LOC100797456 LOC100786958 LOC100815009 LOC100793597 glyma.07g217600 LOC100798109 LOC100794426 LOC100795305 LOC100798810 LOC102659529 LOC100785589 LOC100804644 LOC100807705 LOC100816784 LOC100788524 LOC100810060

Identifier: 20.1.5.2
Parent bin: Cytoskeleton organisation > microtubular network > microtubule dynamics
